Organism: Saccharum spontaneum
Source: MapMan bin assignment (PLAZA 5.0)

Genes assigned to this bin (10):
Sspon.01G0010210-1A, Sspon.01G0010210-1P, Sspon.01G0010210-2B, Sspon.01G0010210-3C, Sspon.02G0021280-1A, Sspon.03G0005150-1A, Sspon.03G0005150-1P, Sspon.03G0005150-2B, Sspon.03G0005150-3C, Sspon.03G0039680-1C

MapMan bin: Nucleotide metabolism > deoxynucleotides > salvage pathway > multisubstrate deoxyribonucleoside kinase (TK2)
Identifier: 6.3.2.2
Parent bin: Nucleotide metabolism > deoxynucleotides > salvage pathway
